Organism: Algoriphagus locisalis. Proteins placed by automatic annotation (unreviewed entries).

Sub-pathway: AMP from ADP
Step 1 of 1: adenylate kinase (EC 2.7.4.3). Genes: adk (SAMN04489724_3609, A0A1I7CZV6)
  AMP + ATP = 2 ADP [RHEA:12973]

Pathway: AMP biosynthesis via salvage pathway (purine metabolism) in Algoriphagus locisalis.
